Pathway: alpha-Linolenic acid metabolism - Cellvibrio sp. PSBB006
KEGG pathway cell00592
Organism: Cellvibrio sp. PSBB006 (Prokaryotes > Bacteria > other Gammaproteobacteria > Cellvibrio)
Derived from the reference map by orthology, which does not show that the pathway is active here.
Class: Metabolism > Lipid metabolism

Reactions:
* 3-Oxo-OPC8-CoA => OPC6-CoA. OPC6-CoA + Acetyl-CoA <=> CoA + 3-Oxo-OPC8-CoA (R07891, EC 2.3.1.16). Catalysed by acetyl-CoA acyltransferase: CBR65_02215.
* 3-Oxo-OPC6-CoA => OPC4-CoA. OPC4-CoA + Acetyl-CoA <=> CoA + 3-Oxo-OPC6-CoA (R07895, EC 2.3.1.16). Catalysed by acetyl-CoA acyltransferase: CBR65_02215.
* 3-Oxo-OPC4-CoA => (+)-7-Isojasmonic acid CoA. (+)-7-Isojasmonic acid CoA + Acetyl-CoA <=> CoA + 3-Oxo-OPC4-CoA (R07899, EC 2.3.1.16). Catalysed by acetyl-CoA acyltransferase: CBR65_02215.
* Phosphatidylcholine => (9Z,12Z,15Z)-Octadecatrienoic acid. Phosphatidylcholine + H2O <=> 1-Acyl-sn-glycero-3-phosphocholine + (9Z,12Z,15Z)-Octadecatrienoic acid (R07859, EC 3.1.1.4). Catalysed by phospholipase A1/A2: CBR65_08650.
* Phosphatidylcholine => (9Z,12Z,15Z)-Octadecatrienoic acid. Phosphatidylcholine + H2O <=> 2-Acyl-sn-glycero-3-phosphocholine + (9Z,12Z,15Z)-Octadecatrienoic acid (R07860, EC 3.1.1.32). Catalysed by phospholipase A1/A2: CBR65_08650.
